Glycine biosynthesis in Achromobacter insuavis

Class: Amino-acid biosynthesis. Proteins placed by automatic annotation (unreviewed entries).

Sub-pathway: glycine from L-serine
Step 1 of 1: glycine hydroxymethyltransferase (EC 2.1.2.1). Genes: glyA (LMG26845_02034, A0A6J4ZTJ2)
  (6R)-5,10-methylene-5,6,7,8-tetrahydrofolate + glycine + H2O = (6S)-5,6,7,8-tetrahydrofolate + L-serine [RHEA:15481]
